Ribosome 50S subunit in Syntrophus aciditrophicus SB

Genome GCF_000013405.1 (Thermodesulfobacteriota); 33 of 33 orthologous groups present.

- RplA, Ribosomal protein L1 (COG0081): SYN_RS01430 (WP_011416203.1, 232 aa)
- RplB, Ribosomal protein L2 (COG0090): SYN_RS01485 (WP_011416217.1, 273 aa)
- RplC, Ribosomal protein L3 (COG0087): SYN_RS01470 (WP_258165164.1, 206 aa)
- RplD, Ribosomal protein L4 (COG0088): SYN_RS01475 (WP_041584591.1, 207 aa)
- RplE, Ribosomal protein L5 (COG0094): SYN_RS01530 (WP_011416227.1, 179 aa)
- RplF, Ribosomal protein L6P/L9E (COG0097): SYN_RS01540 (WP_011416230.1, 179 aa)
- RplI, Ribosomal protein L9 (COG0359): SYN_RS08970 (WP_011417779.1, 149 aa)
- RplJ, Ribosomal protein L10 (COG0244): SYN_RS01435 (WP_011416204.1, 174 aa)
- RplK, Ribosomal protein L11 (COG0080): SYN_RS01425 (WP_041584588.1, 141 aa)
- RplL, Ribosomal protein L7/L12 (COG0222): SYN_RS01440 (WP_237671303.1, 129 aa)
- RplM, Ribosomal protein L13 (COG0102): SYN_RS01625 (WP_011416248.1, 142 aa)
- RplN, Ribosomal protein L14 (COG0093): SYN_RS01520 (WP_041584592.1, 122 aa)
- RplO, Ribosomal protein L15 (COG0200): SYN_RS01560 (WP_011416234.1, 147 aa)
- RplP, Ribosomal protein L16/L10AE (COG0197): SYN_RS01505 (WP_011416222.1, 140 aa)
- RplQ, Ribosomal protein L17 (COG0203): SYN_RS01600 (WP_011416242.1, 125 aa)
- RplR, Ribosomal protein L18 (COG0256): SYN_RS01545 (WP_011416231.1, 121 aa)
- RplS, Ribosomal protein L19 (COG0335): SYN_RS11065 (WP_011418222.1, 115 aa)
- RplT, Ribosomal protein L20 (COG0292): SYN_RS03130 (WP_011416568.1, 119 aa)
- RplU, Ribosomal protein L21 (COG0261): SYN_RS03390 (WP_011416623.1, 105 aa)
- RplV, Ribosomal protein L22 (COG0091): SYN_RS01495 (WP_011416219.1, 110 aa)
- RplW, Ribosomal protein L23 (COG0089): SYN_RS01480 (WP_011416216.1, 96 aa)
- RplX, Ribosomal protein L24 (COG0198): SYN_RS01525 (WP_011416226.1, 106 aa)
- RplY, Ribosomal protein L25 (general stress protein Ctc) (COG1825): SYN_RS09015 (WP_011417787.1, 200 aa)
- RpmA, Ribosomal protein L27 (COG0211): SYN_RS03385 (WP_011416622.1, 85 aa)
- RpmB, Ribosomal protein L28 (COG0227): SYN_RS15805 (WP_011417525.1, 65 aa)
- RpmC, Ribosomal protein L29 (COG0255): SYN_RS01510 (WP_011416223.1, 65 aa)
- RpmD, Ribosomal protein L30/L7E (COG1841): SYN_RS01555 (WP_011416233.1, 64 aa)
- RpmE, Ribosomal protein L31 (COG0254): SYN_RS12705 (WP_011418581.1, 71 aa)
- RpmF, Ribosomal protein L32 (COG0333): SYN_RS00915 (WP_011416104.1, 61 aa)
- RpmG, Ribosomal protein L33 (COG0267): SYN_RS15630 (WP_011416199.1, 49 aa)
- RpmH, Ribosomal protein L34 (COG0230): SYN_RS05400 (WP_083756449.1, 45 aa)
- RpmI, Ribosomal protein L35 (COG0291): SYN_RS03125 (WP_011416567.1, 65 aa)
- RpmJ, Ribosomal protein L36 (COG0257): SYN_RS15645 (WP_083756405.1, 37 aa)
